Organism: Methanothrix harundinacea 6Ac. Proteins placed by automatic annotation (unreviewed entries).

Member: S-methyl-5'-thioinosine phosphorylase (EC 2.4.2.44). Genes: Mhar_1588 (G7WPA7)
  S-methyl-5'-thioinosine + phosphate = 5-(methylsulfanyl)-alpha-D-ribose 1-phosphate + hypoxanthine [RHEA:30643]

Pathway: purine nucleoside salvage (purine metabolism) in Methanothrix harundinacea 6Ac.
